EMBL GEMs Aminiphilus circumscriptus DSM 16581, a genome-scale metabolic model of Aminiphilus circumscriptus DSM 16581: subsystems with one or two reactions
The model file names no subsystems; reactions are grouped by the subsystem or pathway that their identifiers have in BiGG, VMH, KEGG or MetaCyc, so a group may be only a fragment of its pathway.

Glycolysis
1. Dehydrogluconokinase (2DHGLCK), EC 2.7.1.13
   ATP + 2 H+ + 2-Dehydro-D-gluconate -> ADP + 6-Phospho-2-dehydro-D-gluconate  (cytosol)
2. Phosphogluconate 2 dehydrogenase (PGLCNDH), EC 1.1.1.43
   NADPH + 6-Phospho-2-dehydro-D-gluconate <-> 6-Phospho-D-gluconate + 2 H+ + NADP+  (cytosol)
   Genes: WP_034264303.1

Tyrosine metabolism
1. 4 carboxy 2 hydroxymuconate 6 semialdehyde dehydrogenase (4C2HM6SADH), EC 1.2.1.60
   H2O + NAD+ + 2-Hydroxy-5-carboxymethylmuconate-Semialdehyde -> 2 H+ + NADH + 5-Carboxymethyl-2-hydroxymuconate  (cytosol)
2. 2-hydroxyhepta-2,4-diene-1,7-dioate isomerase (HHDDI)
   2-Hydroxyhepta-2-4-dienedioate <-> 2-Oxohept-3-ene-1,7-dioate  (cytosol)
   Genes: WP_034264375.1

Nucleotides and nucleic acids
1. Deoxycytidine kinase (ADADir), EC 2.7.1.145, 2.7.1.213, 2.7.1.74
   ATP + Deoxycytidine -> ADP + DCMP + H+  (cytosol)
   Genes: WP_084460413.1

Nucleotides
1. Adenylate kinase (d form) (ADKd)
   DAMP + DATP <-> 2 DADP  (cytosol)
   Genes: WP_029166049.1

Stickland Reaction
1. D-alanine transaminase (ALATA_D), EC 2.6.1.21
   2-Oxoglutarate + D-Alanine <-> D-Glutamate + Pyruvate  (cytosol)
   Genes: WP_026369057.1

Glycerolipid metabolism
1. Alcohol dehydrogenase  glycerol  NADP (ALCD19y), EC 1.1.1.72
   D-Glyceraldehyde + H+ + NADPH -> Glycerol + NADP+  (cytosol)
   Genes: WP_084460244.1
2. Glycerol dehydratase (GLYCDH), EC 4.2.1.30
   Glycerol -> H2O + 3-Hydroxypropanal  (cytosol)
   Genes: WP_026368256.1 and WP_026368257.1 and WP_026368258.1

1 2 Propanediol Catabolism
1. Alcohol dehydrogenase Propanal (ALCD3ir), EC 1.1.1.202
   H+ + NADH + Propanal <-> NAD+ + 1-Propanol  (cytosol)
2. Methylmalonate-semialdehyde dehydrogenase (propanol) (MMSAD2), EC 1.2.1.87
   CoA + NAD+ + Propanal <-> H+ + NADH + Propanoyl-CoA  (cytosol)
   Genes: WP_051464171.1

Tryptophan metabolism
1. Aldehyde dehydrogenase (indole-3-acetaldehyde, NAD) (ALDD20x), EC 1.2.1.3
   H2O + NAD+ + Indole 3 acetaldehyde -> 2 H+ + NADH + Indole 3 acetate  (cytosol)
2. Tryptophan transaminase (TRPTA), EC 2.6.1.27
   2-Oxoglutarate + L-Tryptophan <-> L-Glutamate + Indolepyruvate  (cytosol)
   Genes: WP_025745581.1 or WP_026368420.1 or WP_026368573.1 or WP_029165253.1 or WP_084460123.1

Purine metabolism
1. Allantoin transport in via proton symport (ALLTNt2r)
   Allantoin [extracellular space] + H+ [extracellular space] <-> Allantoin [cytosol] + H+ [cytosol]
2. Deoxyadenosine kinase (DADNK), EC 2.7.1.76
   ATP + Deoxyadenosine -> ADP + DAMP + H+  (cytosol)
   Genes: WP_084460413.1

Urea cycle/amino group metabolism
1. Arginase (ARGN), EC 3.5.3.1
   L-Arginine + H2O -> Ornithine + Urea  (cytosol)
   Genes: WP_025745613.1

Alternate Carbon and Nitrogen source, Amines and Polyamines Metabolism
1. Betaine-aldehyde dehydrogenase (BETALDHy), EC 1.2.1.8
   Betaine aldehyde + H2O + NADP+ -> Glycine betaine + 2 H+ + NADPH  (cytosol)

Other function
1. Choline dehydrogenase  FAD dependent (CHOLD2), EC 1.1.99.1
   Choline + FAD -> Betaine aldehyde + FADH2  (cytosol)
   Genes: WP_026368949.1

Riboflavin metabolism
1. GTP cyclohydrolase II (GTPCII)
   GTP + 3 H2O -> Formate + 2 H+ + Diphosphate + 2 5 Diamino 6 hydroxy 4 5 phosphoribosylamino pyrimidine  (cytosol)
   Genes: WP_029166565.1
2. Diaminohydroxyphosphoribosylaminopyrimidine deaminase (DHPPDA)
   H+ + H2O + 2 5 Diamino 6 hydroxy 4 5 phosphoribosylamino pyrimidine -> 5-Amino-6-(5'-phosphoribosylamino)uracil + Ammonium  (cytosol)

Polyprenyl Metabolism
1. Decaprenyl synthase (DPPS), EC 2.5.1.91
   Farnesyl diphosphate + 7 Isopentenyl diphosphate -> 7 Diphosphate + All trans Decaprenyl diphosphate  (cytosol)
   Genes: WP_029166435.1
2. Undecaprenyl-diphosphate synthase (UDPDPS)
   Isopentenyl diphosphate + All trans Decaprenyl diphosphate -> Diphosphate + Undecaprenyl diphosphate  (cytosol)
   Genes: WP_029166435.1

Fatty Acid Degradation
1. Fatty acid  CoA ligase  tetradecanoate (FACOAL140)
   ATP + CoA + Tetradecanoate (n-C14:0) -> AMP + Diphosphate + Tetradecanoyl-CoA (n-C14:0CoA)  (cytosol)
   Genes: WP_034265236.1

Fatty Acid Metabolism
1. Fatty acid oxidation (octadecanoate) (FAO3)
   ATP + 9 CoA + 8 FAD + 8 H2O + 8 NAD+ + Octadecanoate (n-C18:0) -> 9 Acetyl-CoA + AMP + 8 FADH2 + 8 H+ + 8 NADH + Diphosphate  (cytosol)

Methane metabolism
1. Formate dehydrogenase (FDH), EC 1.2.1.2
   Formate + NAD+ -> CO2 + NADH  (cytosol)
   Genes: (WP_029166140.1 and WP_084460143.1) or (WP_084460143.1 and WP_084460306.1)

Wood Ljungadhl Pathway
1. Formate Dehydrogenase(Ferredoxin dependent) (FDH7)
   CO2 + H+ + Ferredoxin (reduced form 4:2) -> Formate + Ferredoxin (oxidized form 4:2)  (cytosol)
   Genes: WP_084460306.1

Phosphate and sulfur
1. FmnRD dependent monooxygenase  methanesulfonate (FDMO_1)
   Methanesulfonate + O2 + Flavin mononucleotide reduced -> Formaldehyde + FMN + H+ + H2O + Sulfite  (cytosol)

Membrane bioenergetics
1. FMN reductase  NADPH dependent (FMNRy)
   FMN + H+ + NADPH -> NADP+ + Flavin mononucleotide reduced  (cytosol)
   Genes: WP_025745526.1

Putative Transporters
1. D-galactarte transport via proton symport, reversible (GALCTt2r)
   D-Galactarate [extracellular space] + H+ [extracellular space] <-> D-Galactarate [cytosol] + H+ [cytosol]
2. 3-(3-hydroxyphenyl)propionate transport via proton symport, reversible (HPPPNt2r)
   3-(3-hydroxy-phenyl)propionate [extracellular space] + H+ [extracellular space] <-> 3-(3-hydroxy-phenyl)propionate [cytosol] + H+ [cytosol]

Galactose metabolism
1. Galactose 1 phosphate uridylyltransferase (GALT), EC 2.7.7.64
   Alpha-D-Galactose 1-phosphate + H+ + UTP <-> Diphosphate + UDPgalactose  (cytosol)
   Genes: WP_051464310.1

Membrane Metabolism
1. GGLUCT2
   5 L Glutamyl L alanine -> L-Alanine + 5-Oxoproline  (cytosol)

Glyoxylate Metabolism
1. Glycolate dehydrogenase (NAD) (GLYCLTDx), EC 1.1.1.79
   Glyoxylate + H+ + NADH -> Glycolate + NAD+  (cytosol)
   Genes: WP_034264303.1
2. Glycolate dehydrogenase (NADP) (GLYCLTDy), EC 1.1.1.79
   Glyoxylate + H+ + NADPH -> Glycolate + NADP+  (cytosol)
   Genes: WP_034264303.1

Glyoxylate and dicarboxylate metabolism
1. Glycolate oxidase (GLYCTO1), EC 1.1.3.15
   Glycolate + O2 -> Glyoxylate + Hydrogen peroxide  (cytosol)
   Genes: WP_026368735.1
2. Glycine oxidase (GLYO1), EC 1.4.3.19, 1.4.3.3
   Glycine + H2O + O2 -> Glyoxylate + Hydrogen peroxide + Ammonium  (cytosol)
   Genes: WP_084460269.1

Calvin cycle/Pentose phosphate pathway
1. Glyoxalase I; Ni-dependent (GLYOX_1), EC 4.4.1.5
   (R)-S-Lactoylglutathione <-> Reduced glutathione + Methylglyoxal  (cytosol)

Citrate cycle (TCA cycle)
1. Isocitrate dehydrogenase (NAD) (ICDHx), EC 1.1.1.41
   Isocitrate + NAD+ <-> 2-Oxoglutarate + CO2 + NADH  (cytosol)
   Genes: WP_029165490.1

Channel-type facilitator
1. Potassium transport out via proton antiport (Kt3r)
   Potassium [cytosol] + H+ [extracellular space] -> H+ [cytosol] + Potassium [extracellular space]
   Genes: WP_029166401.1 or WP_029166402.1

Starch and sucrose metabolism
1. Alpha glucosidase (MALT), EC 3.2.1.20
   H2O + Maltose -> 2 D-Glucose  (cytosol)
   Genes: WP_034265226.1

Photosynthesis
1. Mehler reaction (MEHLER), EC 1.6.3.2
   H+ + NADPH + 0.5 O2 -> H2O + NADP+  (cytosol)
   Genes: WP_029165242.1

Nicotinate and nicotinamide metabolism
1. NAPRTase (NAPRT), EC 2.4.2.11
   H+ + Nicotinate + 5-Phospho-alpha-D-ribose 1-diphosphate -> Nicotinate D-ribonucleotide + Diphosphate  (cytosol)
   Genes: WP_029165582.1

Biomass and maintenance functions
1. Nucleoside-triphosphatase (ATP) (NTP1), EC 3.6.4.9
   ATP + H2O -> ADP + H+ + Phosphate  (cytosol)
   Genes: WP_029165352.1 or WP_029166177.1
2. ATP maintenance requirement (ATPM), EC 3.6.1.15, 3.6.1.3, 3.6.1.5
   ATP + H2O -> ADP + H+ + Phosphate  (cytosol)
   Genes: none (spontaneous)

Nitrite metabolism
1. NTRARz
   Nitrate + Reduced thioredoxin -> H2O + Nitrite + Oxidized thioredoxin  (cytosol)
   Genes: WP_051464302.1

Glutathione metabolism
1. 5-Oxoproline amidohydrolase (ATP-hydrolysing) (ir) (OPAH), EC 3.5.2.9
   ATP + 2 H2O + 5-Oxoproline -> ADP + L-Glutamate + H+ + Phosphate  (cytosol)
   Genes: WP_084460198.1 or WP_084460255.1

Folate biosynthesis
1. PABB, EC 2.6.1.85
   Chorismate + Ammonium -> 4-amino-4-deoxychorismate + H2O  (cytosol)

TCA cycle
1. Pyruvate carboxylase (PC), EC 6.4.1.1
   ATP + Bicarbonate + Pyruvate -> ADP + H+ + Oxaloacetate + Phosphate  (cytosol)
   Genes: WP_029165628.1

Propanoate metabolism
1. Propionyl-CoA carboxylase (PPCOAC), EC 6.4.1.3
   ATP + Bicarbonate + Propanoyl-CoA -> ADP + H+ + (S)-Methylmalonyl-CoA + Phosphate  (cytosol)
   Genes: WP_029165630.1 or (WP_029165623.1 and WP_029165630.1)

Respiration
1. Polyphosphate kinase (PPK2r)
   ATP + Diphosphate -> ADP + Inorganic triphosphate  (cytosol)
   Genes: WP_026369050.1 or WP_034264820.1
2. Polyphosphate kinase (PPKr)
   ATP + Phosphate -> ADP + Diphosphate  (cytosol)
   Genes: WP_034264820.1

Pentose and glucuronate interconversions
1. RBK Dr (RBK_Dr), EC 2.7.1.16, 2.7.1.47
   ATP + D-Ribulose -> ADP + H+ + D-Ribulose 5-phosphate  (cytosol)

Fructose and mannose metabolism
1. D sorbitol dehydrogenase  D fructose producing (SBTD_D2), EC 1.1.1.15
   NAD+ + D-Sorbitol -> D-Fructose + H+ + NADH  (cytosol)
   Genes: WP_026368606.1

Secondary transporters
1. D sorbitol transport in via proton symport (SBTt2)
   H+ [extracellular space] + D-Sorbitol [extracellular space] -> H+ [cytosol] + D-Sorbitol [cytosol]

Alanine, aspartate and glutamate metabolism
1. Serine-pyruvate aminotransferase (SPTc), EC 2.6.1.51
   Pyruvate + L-Serine <-> L-Alanine + Hydroxypyruvate  (cytosol)
   Genes: WP_029165248.1

Oxidoreduction of electron transfer metabolites
1. Succinyl-coA reductase (NADPH) (SSCOARy), EC 1.2.1.76
   H+ + NADPH + Succinyl-CoA <-> CoA + NADP+ + Succinic semialdehyde  (cytosol)

SUCC transport
1. Succinate transport via ABC system (SUCCabc)
   ATP [cytosol] + H2O [cytosol] + Succinate [extracellular space] -> ADP [cytosol] + H+ [cytosol] + Phosphate [cytosol] + Succinate [cytosol]
   Genes: WP_034265581.1

Sulfur metabolism
1. Sulfite reductase (menaquinol) periplasmic (SULR2pp)
   3 Menaquinol 8 [cytosol] + 2 H+ [periplasm] + Sulfite [periplasm] -> 3 Menaquinone 8 [cytosol] + 3 H2O [periplasm] + Hydrogen sulfide [periplasm]

Sulfur Cysteine and methionine metabolism
1. Ferredoxin-sulfite reductase (SULR_syn), EC 1.8.7.1
   8 H+ + Sulfite + 6 Reduced ferredoxin -> 3 H2O + Hydrogen sulfide + 6 Oxidized ferredoxin  (cytosol)

Lipopolysaccharide biosynthesis
1. DTDP-4-dehydrorhamnose reductase (TDPDRRr), EC 1.1.1.133
   DTDP-L-rhamnose + NADP+ <-> DTDP-4-dehydro-6-deoxy-L-mannose + H+ + NADPH  (cytosol)
   Genes: WP_084460370.1

Cofactor and Prosthetic Group Metabolism
1. Hydrogen peroxide reductase (thioredoxin) (THIORDXi), EC 1.11.1.16
   Hydrogen peroxide + Reduced thioredoxin -> 2 H2O + Oxidized thioredoxin  (cytosol)
   Genes: WP_029165289.1 and WP_034265892.1

Glycine, serine, alanine, and threonine metabolism
1. L-allo-Threonine Aldolase (THRA2i), EC 4.1.2.5
   L-Allo-threonine -> Acetaldehyde + Glycine  (cytosol)
   Genes: WP_029165589.1
2. Threonine aldolase (THRAi), EC 4.1.2.5
   L-Threonine -> Acetaldehyde + Glycine  (cytosol)
   Genes: WP_029165589.1 or WP_051464338.1

ATP-driven transport
1. L-threonine transport via ABC system (THRabc)
   ATP [cytosol] + H2O [cytosol] + L-Threonine [extracellular space] -> ADP [cytosol] + H+ [cytosol] + Phosphate [cytosol] + L-Threonine [cytosol]
   Genes: WP_029165337.1 and WP_029165339.1 and WP_029165340.1 and WP_029165341.1 and WP_051464335.1

Thiamine metabolism
1. Thiaminase (TMN), EC 3.5.99.2
   H2O + Thiamin -> 4-Amino-5-hydroxymethyl-2-methylpyrimidine + 4-Methyl-5-(2-hydroxyethyl)-thiazole + H+  (cytosol)

Aminosugar metabolism
1. UDP-N-acetyl-D-glucosamine 2-epimerase (Hydrolysis) (UAG2EMA), EC 5.1.3.7
   H2O + UDP-N-acetyl-D-glucosamine -> N-Acetyl-D-mannosamine + H+ + UDP  (cytosol)
   Genes: WP_084460239.1 or WP_084460411.1